Organism: Thalassarche chlororhynchos. Proteins placed by automatic annotation (unreviewed entries).

Sub-pathway: 7,8-dihydroneopterin triphosphate from GTP
Step 1 of 1: GTP cyclohydrolase I (EC 3.5.4.16). Genes: Gch1 (THACHL_R08213, A0A7L3JFL2)
  GTP + H2O = 7,8-dihydroneopterin 3'-triphosphate + formate + H(+) [RHEA:17473]

Pathway: 7,8-dihydroneopterin triphosphate biosynthesis (cofactor biosynthesis) in Thalassarche chlororhynchos.
